D-erythroascorbate biosynthesis in Naumovozyma dairenensis CBS 421

Class: Cofactor biosynthesis. Proteins placed by automatic annotation (unreviewed entries).

Sub-pathway: dehydro-D-arabinono-1,4-lactone from D-arabinose
Step 2 of 2: D-arabinono-1,4-lactone oxidase (EC 1.1.3.37). Genes: NDAI0K00250 (NDAI_0K00250, G0WHF3)
  D-arabinono-1,4-lactone + O2 = dehydro-D-arabinono-1,4-lactone + H2O2 + H(+) [RHEA:23756]
